# Glycine, serine and threonine metabolism - Paraperibacillus esterisolvens
KEGG pathway pest00260
Organism: Paraperibacillus esterisolvens (Prokaryotes > Bacteria > Bacilli > Paraperibacillus)
Genes are placed on KEGG's reference pathway by orthology. The organism may not use every step.
Only part of this genome's gene assignments is listed here.
Class: Metabolism > Amino acid metabolism

## Threonine biosynthesis, aspartate => homoserine => threonine (module M00018, partly present)
(1) L-Aspartate => 4-Phospho-L-aspartate. ATP + L-Aspartate <=> ADP + 4-Phospho-L-aspartate (R00480, EC 2.7.2.4). Catalysed by aspartate kinase: dapG (V1501_07655).
(2) 4-Phospho-L-aspartate => L-Aspartate 4-semialdehyde. L-Aspartate 4-semialdehyde + Orthophosphate + NADP+ <=> 4-Phospho-L-aspartate + NADPH + H+ (R02291, EC 1.2.1.11). Catalysed by aspartate-semialdehyde dehydrogenase: asd (V1501_07650).
(3) L-Aspartate 4-semialdehyde <=> L-Homoserine. Reaction R01773 or R01775.
(4) L-Homoserine => O-Phospho-L-homoserine. ATP + L-Homoserine <=> ADP + O-Phospho-L-homoserine (R01771, EC 2.7.1.39). Catalysed by homoserine kinase: thrB (V1501_17545).
(5) O-Phospho-L-homoserine => L-Threonine. O-Phospho-L-homoserine + H2O <=> L-Threonine + Orthophosphate (R01466, EC 4.2.3.1). Catalysed by threonine synthase: V1501_10845.

## Serine biosynthesis, glycerate-3P => serine (module M00020, partly present)
(1) 3-Phospho-D-glycerate <=> 3-Phosphonooxypyruvate. 3-Phospho-D-glycerate + NAD+ <=> 3-Phosphonooxypyruvate + NADH + H+ (R01513, EC 1.1.1.95). Catalysed by D-3-phosphoglycerate dehydrogenase / 2-oxoglutarate reductase: serA (V1501_13940).
(2) 3-Phosphonooxypyruvate <=> O-Phospho-L-serine. O-Phospho-L-serine + 2-Oxoglutarate <=> 3-Phosphonooxypyruvate + L-Glutamate (R04173, EC 2.6.1.52). Catalysed by phosphoserine aminotransferase: serC (V1501_05050).
(3) O-Phospho-L-serine => L-Serine. Reaction R00582.

## Further reactions
  Glycine <=> L-Serine. 5,10-Methylenetetrahydrofolate + Glycine + H2O <=> Tetrahydrofolate + L-Serine (R00945, EC 2.1.2.1). Catalysed by glycine hydroxymethyltransferase: glyA (V1501_20405).
  L-Serine => Pyruvate. L-Serine <=> Pyruvate + Ammonia (R00220, EC 4.3.1.19). Catalysed by threonine dehydratase: ilvA (V1501_13265).
  Glycine + Lipoylprotein <=> [Protein]-S8-aminomethyldihydrolipoyllysine + CO2 (R03425, EC 1.4.4.2). Catalysed by glycine cleavage system P protein (glycine dehydrogenase) subunit 1: gcvPA (V1501_14630).
  [Protein]-S8-aminomethyldihydrolipoyllysine + Tetrahydrofolate <=> Dihydrolipoylprotein + 5,10-Methylenetetrahydrofolate + Ammonia (R04125, EC 2.1.2.10). Catalysed by glycine cleavage system T protein (aminomethyltransferase): gcvT (V1501_14635).
  L-Threonine => 2-Oxobutanoate. L-Threonine <=> 2-Oxobutanoate + Ammonia (R00996, EC 4.3.1.19). Catalysed by threonine dehydratase: ilvA.
  L-Threonine => L-2-Amino-3-oxobutanoic acid. L-Threonine + NAD+ <=> L-2-Amino-3-oxobutanoic acid + NADH + H+ (R01465, EC 1.1.1.103). Catalysed by threonine 3-dehydrogenase: tdh (V1501_07785).
  L-Serine => L-Tryptophan. L-Serine + Indoleglycerol phosphate <=> L-Tryptophan + D-Glyceraldehyde 3-phosphate + H2O (R02722, EC 4.2.1.20). Catalysed by tryptophan synthase alpha chain: trpA (V1501_12405).
  2-Phospho-D-glycerate <=> 3-Phospho-D-glycerate (R01518, EC 5.4.2.11, 5.4.2.12). Catalysed by 2,3-bisphosphoglycerate-dependent phosphoglycerate mutase: V1501_14230; 2,3-bisphosphoglycerate-independent phosphoglycerate mutase: gpmI (V1501_18310).

## Other genes on the map
  gcvH (V1501_17760): glycine cleavage system H protein [K02437]
